Galactarate degradation in Dickeya parazeae Ech586

Class: Carbohydrate acid metabolism. Proteins placed by automatic annotation (unreviewed entries).

Sub-pathway: D-glycerate from galactarate
Step 1 of 3: galactarate dehydratase (EC 4.2.1.42). Genes: garD (Dd586_3337, D2BVN6)
  galactarate = 5-dehydro-4-deoxy-D-glucarate + H2O [RHEA:16005]
Step 2 of 3: 2-dehydro-3-deoxyglucarate aldolase (EC 4.1.2.20). Genes: garL (Dd586_3333, D2BVN2)
  2-dehydro-3-deoxy-D-glucarate = 2-hydroxy-3-oxopropanoate + pyruvate [RHEA:10268]
  5-dehydro-4-deoxy-D-glucarate = 2-hydroxy-3-oxopropanoate + pyruvate [RHEA:27726]
  D-glyceraldehyde + pyruvate = 2-dehydro-3-deoxy-L-galactonate [RHEA:80055]
Step 3 of 3: 2-hydroxy-3-oxopropionate reductase (EC 1.1.1.60). Genes: garR (Dd586_3332, D2BVN1)
  (R)-glycerate + NADP(+) = 2-hydroxy-3-oxopropanoate + NADPH + H(+) [RHEA:18841]
  (R)-glycerate + NAD(+) = 2-hydroxy-3-oxopropanoate + NADH + H(+) [RHEA:18845]
